Organism: Ficedula albicollis. Proteins placed by automatic annotation (unreviewed entries).

Other members. Genes: TH (U3KAM3)

Pathway: dopamine biosynthesis (catecholamine biosynthesis) in Ficedula albicollis.
